AMP biosynthesis via salvage pathway in Keratinibaculum paraultunense

Class: Purine metabolism. Proteins placed by automatic annotation (unreviewed entries).

Sub-pathway: AMP from ADP
Step 1 of 1: adenylate kinase (EC 2.7.4.3). Genes: adk (EDD65_11621, A0A4R3KNP4)
  AMP + ATP = 2 ADP [RHEA:12973]
